Organism: Paucilactobacillus wasatchensis. Proteins placed by automatic annotation (unreviewed entries).

Member: phosphatidylglycerol--prolipoprotein diacylglyceryl transferase (EC 2.5.1.145). Genes: lgt (WDC_1493, A0A0D1A846)
  L-cysteinyl-[prolipoprotein] + a 1,2-diacyl-sn-glycero-3-phospho-(1'-sn-glycerol) = an S-1,2-diacyl-sn-glyceryl-L-cysteinyl-[prolipoprotein] + sn-glycerol 1-phosphate + H(+) [RHEA:56712]

Pathway: lipoprotein biosynthesis (diacylglyceryl transfer) (protein modification) in Paucilactobacillus wasatchensis.
